Two-component system - Enterobacter pseudoroggenkampii
KEGG pathway epu02020
Organism: Enterobacter pseudoroggenkampii (Prokaryotes > Bacteria > Enterobacteria > Enterobacter)
Genes are placed on KEGG's reference pathway by orthology. The organism may not use every step.
Class: Environmental Information Processing > Signal transduction

Interactions and regulation (reference wiring, genes placed by orthology):
Key: -> activation, -| inhibition, => induced expression, =| repressed expression, --- binding, -+- dissociation, ..> indirect effect, -/- lost interaction, ... state change.
Orthophosphate is linked to phoR (relation type not given)
phoR -> phoB (phosphorylation)
phoB => phoA
Nitrate/Nitrite is linked to narX and narQ (relation type not given)
narX -> narL (phosphorylation)
narL =| frdA; QVH39_01935 [frdB]; frdC; frdD
narL => QVH39_13350 [narG]; narH; narJ; narI; fdnG; fdxH; fdnI
narQ -> narL (phosphorylation)
Magnesium cation is linked to phoQ (relation type not given)
phoQ -> phoP (phosphorylation)
Polymyxin B is linked to phoQ (relation type not given)
Potassium cation is linked to envZ (relation type not given)
envZ -> ompR (phosphorylation)
ompR => QVH39_12205 [ompC]/QVH39_15945 [ompC]; QVH39_07595 [ompF]
D-Glucose 6-phosphate is linked to QVH39_00190 [uhpC] (relation type not given)
QVH39_00190 [uhpC] -> uhpB
uhpB -> uhpA (phosphorylation)
uhpA => uhpT
rstB -> rstA (phosphorylation)
cpxA -> cpxR (phosphorylation)
cpxR => degP; mzrA
mzrA -> envZ
creC -> creB (phosphorylation)
D-Glucose is linked to the complex of rcsC + rcsF (relation type not given)
the complex of rcsC + rcsF -> rcsD (phosphorylation)
rcsD -> the complex of rcsA + rcsB (phosphorylation)
sdiA -> uvrY
csrA => barA
barA -> uvrY (phosphorylation)
Fe3+ is linked to pmrB (relation type not given)
pmrB -> pmrA (phosphorylation)
pmrA => arnB
Copper is linked to QVH39_11830 [cusS] (relation type not given)
QVH39_11830 [cusS] -> QVH39_11825 [cusR] (phosphorylation)
QVH39_11825 [cusR] => QVH39_11820 [cusC]; cusF; QVH39_11810 [cusB]; silA
baeS -> baeR (phosphorylation)
baeR => QVH39_15390 [mdtD]; acrD
baeR =| QVH39_15375 [mdtA]; QVH39_15380 [mdtB]; mdtC
L-Noradrenaline/L-Adrenaline -> qseC
qseC -> qseB (phosphorylation)
qseB => QVH39_14710 [fliC]; QVH39_14700 [fliA]; motA; flhD; flhC
Potassium cation -> kdpD
kdpD -> kdpE (phosphorylation)
kdpE => kdpA; kdpB; kdpC; kdpF
Ubiquinone/Menaquinone/2-Demethylmenaquinone -| arcB
arcB -> arcA (phosphorylation)
glnD -> glnB
glnB -> glnL
glnL -> glnG (phosphorylation)
glnG => glnA
Nitrogen is linked to glnL (relation type not given)
L-Noradrenaline/L-Adrenaline is linked to qseC (relation type not given)
qseC -> qseE (indirect effect)
qseE -> the complex of glrR + rpoN (phosphorylation)
the complex of cheA + tsr group (tsr, tar, tap, QVH39_20090 [aer], QVH39_12380 [aer], QVH39_02180 [tsr], QVH39_02360 [tsr], QVH39_11495 [tsr], QVH39_20085 [tar], QVH39_11160 [trg], QVH39_12015 [trg], QVH39_19525 [mcp], QVH39_19555 [mcp], QVH39_02075 [mcp], QVH39_08880 [mcp], QVH39_10070 [mcp], QVH39_13410 [mcp]) + cheW -> cheY; QVH39_14435 [cheB]; QVH39_16070 [cheV] (phosphorylation)
QVH39_14435 [cheB] -| tsr group (demethylation)
cheR -> tsr group (methylation)
Citrate is linked to QVH39_18960 [dpiB]/QVH39_19395 [dpiB] (relation type not given)
QVH39_18960 [dpiB]/QVH39_19395 [dpiB] -> QVH39_18965 [dpiA]/QVH39_19400 [dpiA] (phosphorylation)
QVH39_18965 [dpiA]/QVH39_19400 [dpiA] => citC; citD; citE; citF; citX; citG
Fumarate is linked to QVH39_14875 [dcuS] (relation type not given)
QVH39_14875 [dcuS] -> dcuR (phosphorylation)
dcuR => QVH39_14550 [dcuB]
flgM -| QVH39_14700 [fliA]

Genes:
phoR (QVH39_04665): phosphate regulon sensor histidine kinase PhoR [K07636; EC 2.7.13.3]
phoB (QVH39_04660): phosphate response regulator transcription factor PhoB [K07657]
phoA (QVH39_04595): alkaline phosphatase [K01077; EC 3.1.3.1]
pstS (QVH39_23120): phosphate ABC transporter substrate-binding protein PstS [K02040]
phoQ (QVH39_08925): two-component system sensor histidine kinase PhoQ [K07637; EC 2.7.13.3]
phoP (QVH39_08930): two-component system response regulator PhoP [K07660]
envZ (QVH39_21555): two-component system sensor histidine kinase EnvZ [K07638; EC 2.7.13.3]
ompR (QVH39_21560): two-component system response regulator OmpR [K07659]
QVH39_12205: porin OmpC [K09475]
QVH39_15945: porin OmpC [K09475]
QVH39_07595: porin [K09476]
cpxA (QVH39_22755): envelope stress sensor histidine kinase CpxA [K07640; EC 2.7.13.3]
cpxR (QVH39_22750): envelope stress response regulator transcription factor CpxR [K07662]
mzrA (QVH39_20210): EnvZ/OmpR regulon moderator MzrA [K25864]
rstB (QVH39_09985): two-component system sensor histidine kinase RstB [K07639; EC 2.7.13.3]
rstA (QVH39_09995): two-component system response regulator RstA [K07661]
degP (QVH39_03945): serine endoprotease DegP [K04771; EC 3.4.21.107]
creC (QVH39_03190): two-component system sensor histidine kinase CreC [K07641; EC 2.7.13.3]
creB (QVH39_03185): two-component system response regulator CreB [K07663]
baeS (QVH39_15395): two-component system sensor histidine kinase BaeS [K07642; EC 2.7.13.3]
baeR (QVH39_15400): two-component system response regulator BaeR [K07664]
QVH39_15375: MdtA/MuxA family multidrug efflux RND transporter periplasmic adaptor subunit [K07799]
QVH39_15380: MdtB/MuxB family multidrug efflux RND transporter permease subunit [K07788]
mdtC (QVH39_15385): multidrug efflux RND transporter permease subunit MdtC [K07789]
QVH39_15390: MFS transporter [K18326]
acrD (QVH39_16940): multidrug efflux RND transporter permease AcrD [K18324]
pmrB (QVH39_20555): two-component system sensor histidine kinase PmrB [K07643; EC 2.7.13.3]
pmrA (QVH39_20550): two-component system response regulator PmrA [K07771]
arnB (QVH39_21835): UDP-4-amino-4-deoxy-L-arabinose aminotransferase [K07806; EC 2.6.1.87]
QVH39_11830: Cu(+)/Ag(+) sensor histidine kinase [K07644; EC 2.7.13.3]
QVH39_11825: copper/silver response regulator transcription factor [K07665]
QVH39_11820: efflux transporter outer membrane subunit [K07796]
cusF (QVH39_11815): cation efflux system protein CusF [K07810]
QVH39_11810: efflux RND transporter periplasmic adaptor subunit [K07798]
silA (QVH39_11805): Cu(+)/Ag(+) efflux RND transporter permease subunit SilA [K07787]
qseC (QVH39_19630): quorum sensing histidine kinase QseC [K07645; EC 2.7.13.3]
qseB (QVH39_19625): quorum sensing response regulator transcription factor QseB [K07666]
flhD (QVH39_14510): flagellar transcriptional regulator FlhD [K02403]
flhC (QVH39_14505): flagellar transcriptional regulator FlhC [K02402]
QVH39_14710: flagellin [K02406]
QVH39_14700: RNA polymerase sigma factor FliA [K02405]
motA (QVH39_14500): flagellar motor stator protein MotA [K02556]
kdpD (QVH39_06265): two-component system sensor histidine kinase KdpD [K07646; EC 2.7.13.3]
kdpE (QVH39_06260): two-component system response regulator KdpE [K07667]
kdpA (QVH39_06280): potassium-transporting ATPase subunit KdpA [K01546]
kdpB (QVH39_06275): potassium-transporting ATPase subunit KdpB [K01547; EC 7.2.2.6]
kdpC (QVH39_06270): potassium-transporting ATPase subunit KdpC [K01548]
kdpF (QVH39_06285): K(+)-transporting ATPase subunit F [K01545]
arcB (QVH39_20690): aerobic respiration two-component sensor histidine kinase ArcB [K07648; EC 2.7.13.3]
arcA (QVH39_03200): two-component system response regulator ArcA [K07773]
dnaA (QVH39_00005): chromosomal replication initiator protein DnaA [K02313]
QVH39_07845: AMP-binding protein [K03367; EC 6.1.1.13]
QVH39_07850: MBOAT family O-acyltransferase [K03739]
QVH39_07840: acyl carrier protein [K14188; EC 6.1.1.13]
QVH39_07855: D-alanyl-lipoteichoic acid biosynthesis protein DltD [K03740]
ddpX (QVH39_12060): D-alanyl-D-alanine dipeptidase [K08641; EC 3.4.13.22]
QVH39_05765: TonB-dependent siderophore receptor [K19611]
QVH39_18960: sensor histidine kinase [K07700; EC 2.7.13.3]
QVH39_19395: sensor histidine kinase [K07700; EC 2.7.13.3]
QVH39_18965: response regulator [K07702]
QVH39_19400: response regulator [K07702]
citC (QVH39_19380): [citrate (pro-3S)-lyase] ligase [K01910; EC 6.2.1.22]
citD (QVH39_19375): citrate lyase acyl carrier protein [K01646]
citE (QVH39_19370): citrate (pro-3S)-lyase subunit beta [K01644; EC 4.1.3.34]
citF (QVH39_19365): citrate lyase subunit alpha [K01643; EC 2.8.3.10]
citX (QVH39_19360): citrate lyase holo-[acyl-carrier protein] synthase [K05964; EC 2.7.7.61]
citG (QVH39_19355): triphosphoribosyl-dephospho-CoA synthase CitG [K05966; EC 2.4.2.52]
QVH39_14875: sensor histidine kinase [K07701; EC 2.7.13.3]
dcuR (QVH39_14880): two-component system response regulator DcuR [K07703]
QVH39_14550: anaerobic C4-dicarboxylate transporter [K07792]
QVH39_12125: NAD-dependent malic enzyme [K00027; EC 1.1.1.38]
QVH39_12320: NAD-dependent malic enzyme [K00027; EC 1.1.1.38]
QVH39_12310: 2-hydroxycarboxylate transporter family protein [K11616]
narX (QVH39_13360): nitrate/nitrite two-component system sensor histidine kinase NarX [K07673; EC 2.7.13.3]
narL (QVH39_13365): two-component system response regulator NarL [K07684]
narQ (QVH39_16935): nitrate/nitrite two-component system sensor histidine kinase NarQ [K07674; EC 2.7.13.3]
QVH39_13350: nitrate reductase subunit alpha [K00370; EC 1.7.5.1, 1.7.99.-]
narH (QVH39_13345): nitrate reductase subunit beta [K00371; EC 1.7.5.1, 1.7.99.-]
narI (QVH39_13335): respiratory nitrate reductase subunit gamma [K00374; EC 1.7.5.1, 1.7.99.-]
narJ (QVH39_13340): nitrate reductase molybdenum cofactor assembly chaperone [K00373]
fdnG (QVH39_12195): formate dehydrogenase-N subunit alpha [K08348; EC 1.17.5.3]
fdxH (QVH39_12190): formate dehydrogenase subunit beta [K08349]
fdnI (QVH39_12185): formate dehydrogenase-N subunit gamma [K08350]
frdA (QVH39_01940): fumarate reductase (quinol) flavoprotein subunit [K00244; EC 1.3.5.1]
QVH39_01935: succinate dehydrogenase/fumarate reductase iron-sulfur subunit [K00245; EC 1.3.5.1]
frdC (QVH39_01930): fumarate reductase subunit FrdC [K00246]
frdD (QVH39_01925): fumarate reductase subunit FrdD [K00247]
QVH39_00190: MFS transporter [K07783]
uhpB (QVH39_00185): signal transduction histidine-protein kinase/phosphatase UhpB [K07675; EC 2.7.13.3]
uhpA (QVH39_00180): transcriptional regulator UhpA [K07686]
uhpT (QVH39_00195): hexose-6-phosphate:phosphate antiporter [K07784]
rcsF (QVH39_04110): Rcs stress response system protein RcsF [K06080]
rcsC (QVH39_15960): two-component system sensor histidine kinase RcsC [K07677; EC 2.7.13.3]
rcsD (QVH39_15950): phosphotransferase RcsD [K07676; EC 2.7.13.3]
rcsA (QVH39_14810): transcriptional regulator RcsA [K07781]
rcsB (QVH39_15955): response regulator transcription factor RcsB [K07687]
barA (QVH39_18625): two-component sensor histidine kinase BarA [K07678; EC 2.7.13.3]
uvrY (QVH39_14655): UvrY/SirA/GacA family response regulator transcription factor [K07689]
sdiA (QVH39_14670): transcriptional regulator SdiA [K07782]
csrA (QVH39_18195): carbon storage regulator CsrA [K03563]
QVH39_00345: LuxR C-terminal-related transcriptional regulator [K07688]
fimZ (QVH39_05315): fimbria biosynthesis transcriptional regulator FimZ [K07688]
QVH39_14455: spore coat U domain-containing protein [K27078]
QVH39_14470: spore coat U domain-containing protein [K27078]
QVH39_14475: spore coat protein U domain-containing protein [K27078]
QVH39_00335: fimbria/pilus periplasmic chaperone [K07346]
fimC (QVH39_05295): type 1 fimbria chaperone FimC [K07346]
QVH39_14465: molecular chaperone [K07346]
QVH39_03875: molecular chaperone [K07346]
QVH39_00330: fimbria/pilus outer membrane usher protein [K07347]
QVH39_03800: outer membrane usher protein [K07347]
QVH39_03880: fimbria/pilus outer membrane usher protein [K07347]
QVH39_05300: fimbrial biogenesis usher protein [K07347]
QVH39_06715: fimbria/pilus outer membrane usher protein [K07347]
QVH39_09515: fimbria/pilus outer membrane usher protein [K07347]
QVH39_14460: fimbria/pilus outer membrane usher protein [K07347]
glnD (QVH39_03965): bifunctional uridylyltransferase/uridylyl-removing protein GlnD [K00990; EC 2.7.7.59]
glnB (QVH39_17410): nitrogen regulatory protein P-II [K04751]
glnL (QVH39_22895): nitrogen regulation protein NR(II) [K07708; EC 2.7.13.3]
glnG (QVH39_22900): nitrogen regulation protein NR(I) [K07712]
glnA (QVH39_22890): glutamate--ammonia ligase [K01915; EC 6.3.1.2]
QVH39_18920: acetyl-CoA C-acetyltransferase [K00626; EC 2.3.1.9]
QVH39_09395: acetyl-CoA C-acetyltransferase [K00626; EC 2.3.1.9]
QVH39_22015: dicarboxylate/amino acid:cation symporter [K11103]
rpoN (QVH39_20655): RNA polymerase factor sigma-54 [K03092]
qseE (QVH39_17425): two component system sensor histidine kinase QseE/GlrK [K07711; EC 2.7.13.3]
glrR (QVH39_17415): two-component system response regulator GlrR [K07715]
cheR (QVH39_14440): protein-glutamate O-methyltransferase CheR [K00575; EC 2.1.1.80]
QVH39_19525: methyl-accepting chemotaxis protein [K03406]
QVH39_19555: methyl-accepting chemotaxis protein [K03406]
QVH39_02075: Cache 3/Cache 2 fusion domain-containing protein [K03406]
QVH39_08880: methyl-accepting chemotaxis protein [K03406]
QVH39_10070: methyl-accepting chemotaxis protein [K03406]
QVH39_13410: methyl-accepting chemotaxis protein [K03406]
QVH39_02180: methyl-accepting chemotaxis protein [K05874]
QVH39_02360: methyl-accepting chemotaxis protein [K05874]
tsr (QVH39_02935): methyl-accepting chemotaxis protein [K05874]
QVH39_11495: methyl-accepting chemotaxis protein [K05874]
QVH39_20085: methyl-accepting chemotaxis protein [K05875]
tar (QVH39_14450): methyl-accepting chemotaxis protein II [K05875]
QVH39_11160: methyl-accepting chemotaxis protein [K05876]
QVH39_12015: methyl-accepting chemotaxis protein [K05876]
tap (QVH39_14445): methyl-accepting chemotaxis protein IV [K05877]
QVH39_20090: methyl-accepting chemotaxis protein [K03776]
QVH39_12380: methyl-accepting chemotaxis protein [K03776]
cheW (QVH39_14485): chemotaxis protein CheW [K03408]
cheA (QVH39_14490): chemotaxis protein CheA [K03407; EC 2.7.13.3]
cheY (QVH39_14430): chemotaxis response regulator CheY [K03413]
QVH39_14435: chemotaxis response regulator protein-glutamate methylesterase [K03412; EC 3.1.1.61, 3.5.1.44]
QVH39_16070: chemotaxis protein [K03415]
QVH39_06085: amino acid ABC transporter ATP-binding protein [K10004; EC 7.4.2.1]
gltK (QVH39_06090): glutamate/aspartate ABC transporter permease GltK [K10002]
gltJ (QVH39_06095): glutamate/aspartate ABC transporter permease GltJ [K10003]
QVH39_06100: amino acid ABC transporter substrate-binding protein [K10001]
crp (QVH39_21400): cAMP-activated global transcriptional regulator CRP [K10914]
QVH39_13005: crotonase/enoyl-CoA hydratase family protein [K13816]
glsA (QVH39_07880): glutaminase A [K01425; EC 3.5.1.2]
glsB (QVH39_11500): glutaminase B [K01425; EC 3.5.1.2]
cydA (QVH39_06370): cytochrome ubiquinol oxidase subunit I [K00425; EC 7.1.1.7]
QVH39_11215: cytochrome ubiquinol oxidase subunit I [K00425; EC 7.1.1.7]
QVH39_12505: cytochrome ubiquinol oxidase subunit I [K00425; EC 7.1.1.7]
cydB (QVH39_06375): cytochrome d ubiquinol oxidase subunit II [K00426; EC 7.1.1.7]
cydB (QVH39_11210): cytochrome d ubiquinol oxidase subunit II [K00426; EC 7.1.1.7]
cydB (QVH39_12510): cytochrome d ubiquinol oxidase subunit II [K00426; EC 7.1.1.7]
cydX (QVH39_06380): cytochrome bd-I oxidase subunit CydX [K00424; EC 7.1.1.7]
tolC (QVH39_19700): outer membrane channel protein TolC [K12340]
QVH39_15335: polysaccharide export protein [K01991]
wzb (QVH39_15330): low molecular weight protein-tyrosine-phosphatase Wzb [K25307; EC 3.1.3.48]
wzc (QVH39_15325): tyrosine-protein kinase Wzc [K16692; EC 2.7.10.3]
wecB (QVH39_22395): UDP-N-acetylglucosamine 2-epimerase (non-hydrolyzing) [K01791; EC 5.1.3.14]
wecC (QVH39_22390): UDP-N-acetyl-D-mannosamine dehydrogenase [K02472; EC 1.1.1.336]
QVH39_06545: putative acyl-CoA thioester hydrolase [K01051; EC 3.1.1.11]
flgM (QVH39_08600): flagellar biosynthesis anti-sigma factor FlgM [K02398]
